1-deoxy-D-xylulose 5-phosphate biosynthesis in Clavibacter michiganensis

Class: Metabolic intermediate biosynthesis. Proteins placed by automatic annotation (unreviewed entries).

Sub-pathway: 1-deoxy-D-xylulose 5-phosphate from D-glyceraldehyde 3-phosphate and pyruvate
Step 1 of 1: 1-deoxy-D-xylulose-5-phosphate synthase (EC 2.2.1.7). Genes: dxs (BFL37_01870, A0A251YTS6)
  D-glyceraldehyde 3-phosphate + pyruvate + H(+) = 1-deoxy-D-xylulose 5-phosphate + CO2 [RHEA:12605]
